Organism: Allium sativum
Source: MapMan bin assignment (PLAZA 5.0)

Genes assigned to this bin (3):
- Asa7G01657
- Asa7G01656
- Asa7G01655

MapMan bin: Cell cycle organisation > mitosis and meiosis > meiotic recombination > meiotic crossover > FIGL1-FLIP meiotic crossover regulator complex > component FLIP
Identifier: 13.3.5.5.5.2
Parent bin: Cell cycle organisation > mitosis and meiosis > meiotic recombination > meiotic crossover > FIGL1-FLIP meiotic crossover regulator complex
